Pathway: O-Antigen nucleotide sugar biosynthesis - Streptomyces cinnabarinus
KEGG pathway scir00541
Organism: Streptomyces cinnabarinus (Prokaryotes > Bacteria > Actinomycetota > Streptomyces)
The steps and any description are KEGG's general ones. This genome's genes are matched to them by orthology.
Class: Metabolism > Glycan biosynthesis and metabolism

The O-antigen is a repetitive glycan polymer with a repeat unit of two to six sugar residues, and comprises the outermost and immunogenic domain of the lipopolysaccharide (map00540). Most of the sugar residues are derived from nucleotide sugars and the genes for their biosynthesis seem to be well conserved among Gram-negative bacterial species. They include UDP-sugars synthesized from Glc-1P via UDP-Glc or from GlcNAc-1P via UDP-GlcNAc, GDP-sugars synthesized from Fru-6P via GDP-Man, and dTDP-sugars and CDP-sugars synthesized from Glc-1P via dTDP-Glc and CDP-Glc, respectively. CMP-sugars are also synthesized from UDP-GlcNAc. The O-antigen nucleotide sugar biosynthesis genes often form gene clusters with glycosyltransferase genes and other processing genes such as for translocation and polymerization.

dTDP-L-Rha biosynthesis, Glc-1P => dTDP-L-Rha (module M00793, complete in this genome):
1) D-Glucose 1-phosphate => dTDP-glucose. dTTP + D-Glucose 1-phosphate <=> Diphosphate + dTDP-glucose (R02328, EC 2.7.7.24). Catalysed by glucose-1-phosphate thymidylyltransferase: rfbA (STRCI_006090), STRCI_006231, STRCI_007422.
2) dTDP-glucose => dTDP-4-oxo-6-deoxy-D-glucose. dTDP-glucose <=> dTDP-4-oxo-6-deoxy-D-glucose + H2O (R06513, EC 4.2.1.46). Catalysed by dTDP-glucose 4,6-dehydratase: rfbB (STRCI_006091), rfbB (STRCI_006232), rfbB (STRCI_007423).
3) dTDP-4-oxo-6-deoxy-D-glucose <=> dTDP-4-dehydro-beta-L-rhamnose (R06514, EC 5.1.3.13). Catalysed by dTDP-4-dehydrorhamnose 3,5-epimerase: rfbC (STRCI_006089), rfbC (STRCI_007428).
4) dTDP-4-dehydro-beta-L-rhamnose => dTDP-L-rhamnose. dTDP-L-rhamnose + NADP+ <=> dTDP-4-dehydro-beta-L-rhamnose + NADPH + H+ (R02777, EC 1.1.1.133). Catalysed by dTDP-4-dehydrorhamnose reductase: rfbD (STRCI_007424).

Further reactions:
  UDP-glucose => UDP-glucuronate. UDP-glucose + H2O + 2 NAD+ <=> UDP-glucuronate + 2 NADH + 2 H+ (R00286, EC 1.1.1.22). Catalysed by UDPglucose 6-dehydrogenase: STRCI_003405.
  N-Acetyl-D-mannosamine 6-phosphate <=> N-Acetylneuraminate 9-phosphate. N-Acetylneuraminate 9-phosphate + Orthophosphate <=> N-Acetyl-D-mannosamine 6-phosphate + Phosphoenolpyruvate + H2O (R04435, EC 2.5.1.56). Catalysed by N-acetylneuraminate synthase: STRCI_005054.
  UDP-N-acetyl-alpha-D-glucosamine => UDP-N-acetyl-2-amino-2-deoxy-D-glucuronate. UDP-N-acetyl-alpha-D-glucosamine + 2 NAD+ + H2O <=> UDP-N-acetyl-2-amino-2-deoxy-D-glucuronate + 2 NADH + 2 H+ (R00421, EC 1.1.1.136). Catalysed by UDP-N-acetyl-D-glucosamine dehydrogenase: STRCI_004880, STRCI_004923.
  N-Acetyl-D-mannosamine => N-Acetylneuraminate. N-Acetylneuraminate + Orthophosphate <=> N-Acetyl-D-mannosamine + Phosphoenolpyruvate + H2O (R01804, EC 2.5.1.56). Catalysed by N-acetylneuraminate synthase: STRCI_005054.
  UDP-N-acetyl-alpha-D-glucosamine <=> UDP-N-acetyl-D-mannosamine (R00420, EC 5.1.3.14). Catalysed by UDP-N-acetylglucosamine 2-epimerase (non-hydrolysing): wecB (STRCI_002229).
  D-Glucose 1-phosphate <=> UDP-glucose. UTP + D-Glucose 1-phosphate <=> Diphosphate + UDP-glucose (R00289, EC 2.7.7.9). Catalysed by UTP--glucose-1-phosphate uridylyltransferase: galU (STRCI_003556).
  N-Acetyl-alpha-D-glucosamine 1-phosphate => UDP-N-acetyl-alpha-D-glucosamine. UTP + N-Acetyl-alpha-D-glucosamine 1-phosphate <=> Diphosphate + UDP-N-acetyl-alpha-D-glucosamine (R00416, EC 2.7.7.23). Catalysed by bifunctional UDP-N-acetylglucosamine pyrophosphorylase / glucosamine-1-phosphate N-acetyltransferase: glmU (STRCI_003491).

Other genes on the map:
  galE (STRCI_003343): UDP-glucose 4-epimerase GalE [K01784; EC 5.1.3.2]
  galE (STRCI_003508): UDP-glucose 4-epimerase GalE [K01784; EC 5.1.3.2]
  STRCI_004611: NAD-dependent epimerase/dehydratase family protein [K01784; EC 5.1.3.2]
  galE (STRCI_006873): UDP-glucose 4-epimerase GalE [K01784; EC 5.1.3.2]
  galE (STRCI_006939): UDP-glucose 4-epimerase GalE [K01784; EC 5.1.3.2]
  manA (STRCI_003377): mannose-6-phosphate isomerase, class I [K01809; EC 5.3.1.8]
  STRCI_003380: phosphomannomutase/phosphoglucomutase [K01840; EC 5.4.2.8]
  STRCI_005099: phospho-sugar mutase [K01840; EC 5.4.2.8]

Compounds on the reference map, across all species:
UDP-glucose; UDP-N-acetyl-alpha-D-glucosamine; UDP-alpha-D-galactose; D-Fructose 6-phosphate; GDP-mannose; D-Glucose 1-phosphate; CMP-N-acetylneuraminate; UDP-glucuronate; UDP-N-acetyl-D-galactosamine; N-Acetylneuraminate; D-Mannose 6-phosphate; GDP-L-fucose; CDP-glucose; UDP-D-galacturonate; D-Mannose 1-phosphate; N-Acetyl-D-mannosamine; dTDP-4-dehydro-beta-L-rhamnose; dTDP-glucose; UDP-N-acetyl-D-mannosamine; CDP-4-dehydro-6-deoxy-D-glucose; GDP-4-dehydro-6-deoxy-D-mannose; CDP-abequose; UDP-L-iduronate; GDP-6-deoxy-D-talose; GDP-6-deoxy-D-mannose; dTDP-6-deoxy-beta-L-talose; dTDP-L-rhamnose; CDP-3,6-dideoxy-D-glucose; CDP-3,6-dideoxy-D-mannose; UDP-alpha-D-galactofuranose; dTDP-4-amino-4,6-dideoxy-D-glucose; CDP-4-dehydro-3,6-dideoxy-D-glucose; dTDP-4-amino-4,6-dideoxy-D-galactose; N-Acetyl-alpha-D-glucosamine 1-phosphate; UDP-N-acetyl-2-amino-2-deoxy-D-glucuronate; UDP-2-acetamido-4-dehydro-2,6-dideoxyglucose; UDP-2-acetamido-4-amino-2,4,6-trideoxy-alpha-D-glucose; dTDP-4-acetamido-4,6-dideoxy-D-glucose; UDP-N-acetyl-D-mannosaminouronate; dTDP-D-fucose; dTDP-4-oxo-6-deoxy-D-glucose; dTDP-3-oxo-6-deoxy-D-glucose; dTDP-3-amino-3,6-dideoxy-D-glucose; UDP-N-acetyl-D-galactosaminuronic acid; CDP-4-dehydro-3,6-dideoxy-D-glucose epimer; CDP-ascarylose; UDP-2,3-diacetamido-2,3-dideoxy-alpha-D-glucuronate; UDP-2,3-diacetamido-2,3-dideoxy-alpha-D-mannuronate; UDP-2-acetamido-2,6-dideoxy-beta-L-arabino-hexos-4-ulose; dTDP-3-amino-3,6-dideoxy-alpha-D-galactopyranose; dTDP-3-dehydro-6-deoxy-alpha-D-galactopyranose; UDP-4-amino-4,6-dideoxy-N-acetyl-beta-L-altrosamine; UDP-2,4-bis(acetamido)-2,4,6-trideoxy-beta-L-altropyranose; 2,4-Bis(acetamido)-2,4,6-trideoxy-beta-L-altropyranose; Pseudaminic acid; CMP-pseudaminic acid; dTDP-3-acetamido-3,6-dideoxy-alpha-D-galactopyranose; UDP-2-acetamido-3-amino-2,3-dideoxy-alpha-D-glucuronate; UDP-2-acetamido-2-deoxy-alpha-D-ribo-hex-3-uluronate; dTDP-4-acetamido-4,6-dideoxy-alpha-D-galactose; GDP-4-dehydro-3,6-dideoxy-alpha-D-mannose; GDP-beta-L-colitose; GDP-4-amino-4,6-dideoxy-alpha-D-mannose; GDP-4-acetamido-4,6-dideoxy-alpha-D-mannose; dTDP-alpha-D-fucofuranose; UDP-2-acetamido-2,6-dideoxy-beta-L-talose; UDP-2-acetamido-2,6-dideoxy-beta-L-lyxo-4-hexulose; UDP-N-acetyl-beta-L-fucosamine; UDP-2-acetamido-2-deoxy-alpha-D-galacturonamide; UDP-2,3-dideoxy-2-acetamido-3-acetamidino-alpha-D-mannuronic acid; UDP-2-acetamido-4-(D-alanylamino)-2,4,6-trideoxy-alpha-D-glucopyranose; UDP-2-acetamido-4-(D-alanylamino)-2,4,6-trideoxy-alpha-D-mannopyranose; 2-Acetamido-4-(D-alanylamino)-2,4,6-trideoxy-D-mannopyranose; 5-N-Acetyl-7-N-(D-alanyl)-legionaminic acid; CMP-5-N-acetyl-7-N-(D-alanyl)-legionaminic acid; UDP-2,4-diacetamido-2,4,6-trideoxy-beta-L-idose; UDP-2,4-diacetamido-2,4,6-trideoxy-beta-L-gulose; 2,4-Diacetamido-2,4,6-trideoxy-beta-L-gulose; 5,7-Diacetamido-3,5,7,9-tetradeoxy-L-glycero-D-galacto-non-2-ulosonic acid; CMP-5,7-diacetamido-3,5,7,9-tetradeoxy-L-glycero-D-galacto-non-2-ulosonic acid; dTDP-3-acetamido-3,6-dideoxy-alpha-D-glucose; UDP-2-acetamido-2,6-dideoxy-beta-L-mannose; UDP-2-acetamido-2,6-dideoxy-beta-L-glucose; UDP-2-acetamido-2,6-dideoxy-alpha-D-galactose; UDP-2-acetamido-2,6-dideoxy-alpha-D-glucose; UDP-2,6-dideoxy-2-acetamidino-beta-L-galactose; UDP-4-amino-4,6-dideoxy-N-acetyl-beta-L-idosamine; GDP-N-formyl-alpha-D-perosamine; UDP-2-acetamido-4-amino-2,4,6-trideoxy-D-galactose; UDP-2-acetamido-2-deoxy-L-altruronic acid

Modules complete in this genome:
  dTDP-L-Rha biosynthesis, Glc-1P => dTDP-L-Rha (M00793)

Related pathways:
  Amino sugar and nucleotide sugar metabolism
